Carbohydrate-active enzymes of one genome, by CAZy family (locus or protein name [GenBank protein]).
Glycoside Hydrolases (GH) in 35 proteins; GlycosylTransferases (GT) in 36 proteins; Carbohydrate Esterases (CE) in 4 proteins; Carbohydrate-Binding Modules (CBM) in 6 proteins

GH1
  FYK26_15025 [QTA03231.1]
GH2
  FYK26_01470 [QTA00974.1]
GH3
  FYK26_11135 (BglX) [QTA02554.1]
  FYK26_05700 (NagZ) [QTA01664.1]
GH4
  FYK26_19250 [QTA03971.1]
  FYK26_08425 [QTA02112.1]
GH8
  FYK26_18420 (BcsZ) [QTA04828.1]
GH13
  FYK26_09590 (AmyA) [QTA02316.1]
GH23
  FYK26_15415 (MltC) [QTA04805.1]
  FYK26_23350 (SltY) [QTA04648.1]
  FYK26_06015 (EmtA) [QTA01719.1]
  FYK26_13010 (MltF) [QTA02887.1]
  FYK26_23935 [QTA04957.1]
GH23+CBM50+CBM50
  FYK26_01075 (MltD) [QTA00911.1]
GH24
  FYK26_13550 [QTA02975.1]
  FYK26_04950 [QTA01543.1]
  FYK26_24040 [QTA04973.1]
  FYK26_09940 [QTA02379.1]
  FYK26_06560 [QTA01803.1]
  FYK26_10660 [QTA02482.1]
GH37
  FYK26_18365 (TreF) [QTA03818.1]
GH77
  FYK26_17715 (MalQ) [QTA03706.1]
GH102
  FYK26_14530 (MltA) [QTA03144.1]
GH103
  FYK26_13950 (MltB) [QTA03039.1]
GH104
  FYK26_20480 [QTA04174.1]
  FYK26_09235 [QTA02255.1]
GH186
  FYK26_05430 (MdoG) [QTA04712.1]
  FYK26_07245 [QTA01913.1]
GHnc
  FYK26_18600 [QTA03859.1]
  FYK26_21710 (EtgA) [QTA04857.1]
  FYK26_14715 [QTA03174.1]
  FYK26_05650 (YceG) [QTA01659.1]
GT2
  FYK26_05435 (MdoH) [QTA01622.1]
  FYK26_18805 (WaaH) [QTA03894.1]
  FYK26_10405 [QTA02444.1]
  FYK26_11710 (ArnC) [QTA02654.1]
  FYK26_18430 (BcsA) [QTA03829.1]
GT4
  FYK26_18880 (RfaG) [QTA03908.1]
  FYK26_18840 [QTA03901.1]
  FYK26_24740 [QTA05072.1]
GT5
  FYK26_17800 (GlgA) [QTA03721.1]
GT8
  FYK26_18860 (WaaO) [QTA03905.1]
  FYK26_18870 [QTA03906.1]
  FYK26_18855 (RfaJ) [QTA03904.1]
GT9
  FYK26_18825 (RfaF) [QTA03898.1]
  FYK26_18885 (RfaQ) [QTA03909.1]
  FYK26_06385 [QTA01776.1]
  FYK26_18830 (RfaC) [QTA03899.1]
GT19
  FYK26_00935 (LpxB) [QTA00891.1]
GT26
  FYK26_19810 (RffM) [QTA04063.1]
GT28
  FYK26_00450 (MurG) [QTA00810.1]
GT30
  FYK26_18890 [QTA03910.1]
GT35
  FYK26_17795 [QTA03720.1]
GT44
  FYK26_24775 [QTA05076.1]
GT51
  FYK26_17610 (MrcA) [QTA03685.1]
  FYK26_12830 (PbpC) [QTA02853.1]
  FYK26_16825 (MtgA) [QTA03543.1]
  FYK26_00755 (MrcB) [QTA00857.1]
GT56
  FYK26_19800 (RffT) [QTA04061.1]
GT73
  FYK26_18845 (WaaZ) [QTA03902.1]
GT83
  FYK26_11725 (ArnT) [QTA02657.1]
GT100
  FYK26_10430 [QTA02449.1]
GT119
  FYK26_00445 (FtsW) [QTA00809.1]
  FYK26_02965 (MrdB) [QTA01226.1]
GT120
  FYK26_19805 (WzyE) [QTA04062.1]
GT121
  FYK26_18835 (RfaL) [QTA03900.1]
GTnc
  FYK26_02605 (NrfB) [QTA01165.1]
  FYK26_10415 [QTA02446.1]
CE8
  FYK26_03745 [QTA01338.1]
CE9
  FYK26_03170 (NagA) [QTA01255.1]
  FYK26_16455 (NagA) [QTA03477.1]
CE11
  FYK26_00480 (LpxC) [QTA00816.1]
CBM34+GH13
  FYK26_01650 (MalZ) [QTA01007.1]
CBM48+GH13
  FYK26_17810 (GlgX) [QTA03723.1]
  FYK26_17815 (GlgB) [QTA03724.1]
CBM50
  FYK26_09030 (MepM) [QTA02219.1]
  FYK26_14840 [QTA03196.1]

The entry described above is Escherichia albertii RM15112.